Chorismate biosynthesis in Solimonas fluminis

Class: Metabolic intermediate biosynthesis. Proteins placed by automatic annotation (unreviewed entries).

Sub-pathway: chorismate from D-erythrose 4-phosphate and phosphoenolpyruvate
Step 1 of 7: 3-deoxy-7-phosphoheptulonate synthase (EC 2.5.1.54). Genes: C3942_16365 (A0A2S5TDR1), C3942_04515 (A0A2S5TJ04)
  D-erythrose 4-phosphate + phosphoenolpyruvate + H2O = 7-phospho-2-dehydro-3-deoxy-D-arabino-heptonate + phosphate [RHEA:14717]
Step 2 of 7: 3-dehydroquinate synthase (EC 4.2.3.4). Genes: aroB (C3942_05200, A0A2S5TJB0)
  7-phospho-2-dehydro-3-deoxy-D-arabino-heptonate = 3-dehydroquinate + phosphate [RHEA:21968]
Step 3 of 7: 3-dehydroquinate dehydratase (EC 4.2.1.10). Genes: aroQ (C3942_01570, A0A2S5TKU3)
  3-dehydroquinate = 3-dehydroshikimate + H2O [RHEA:21096]
Step 4 of 7: shikimate dehydrogenase (NADP(+)) (EC 1.1.1.25). Genes: aroE (C3942_04975, A0A2S5TJ90)
  shikimate + NADP(+) = 3-dehydroshikimate + NADPH + H(+) [RHEA:17737]
Step 5 of 7: shikimate kinase (EC 2.7.1.71). Genes: aroK (C3942_04680, A0A2S5TJ08)
  shikimate + ATP = 3-phosphoshikimate + ADP + H(+) [RHEA:13121]
Step 6 of 7: 3-phosphoshikimate 1-carboxyvinyltransferase (EC 2.5.1.19). Genes: aroA (C3942_21110, A0A2S5TAB5)
  3-phosphoshikimate + phosphoenolpyruvate = 5-O-(1-carboxyvinyl)-3-phosphoshikimate + phosphate [RHEA:21256]
Step 7 of 7: chorismate synthase (EC 4.2.3.5). Genes: aroC (C3942_21170, A0A2S5TAE5)
  5-O-(1-carboxyvinyl)-3-phosphoshikimate = chorismate + phosphate [RHEA:21020]
